PpGpp biosynthesis in Nocardioides perillae

Class: Purine metabolism. Proteins placed by automatic annotation (unreviewed entries).

Sub-pathway: ppGpp from GTP
Step 1 of 2: GTP diphosphokinase (EC 2.7.6.5). Genes: BJ989_002399 (A0A7Y9RTL4)
  GTP + ATP = guanosine 3'-diphosphate 5'-triphosphate + AMP [RHEA:22088]
